Pathway: Nucleotide excision repair - Clostridium acetobutylicum EA 2018
KEGG pathway cay03420
Organism: Clostridium acetobutylicum EA 2018 (Prokaryotes > Bacteria > Clostridia > Clostridium)
Derived from the reference map by orthology, which does not show that the pathway is active here.
Class: Genetic Information Processing > Replication and repair

Nucleotide excision repair (NER) is a mechanism to recognize and repair bulky DNA damage caused by compounds, environmental carcinogens, and exposure to UV-light. In humans hereditary defects in the NER pathway are linked to at least three diseases: xeroderma pigmentosum (XP), Cockayne syndrome (CS), and trichothiodystrophy (TTD). The repair of damaged DNA involves at least 30 polypeptides within two different sub-pathways of NER known as transcription-coupled repair (TCR-NER) and global genome repair (GGR-NER). TCR refers to the expedited repair of lesions located in the actively transcribed strand of genes by RNA polymerase II (RNAP II). In GGR-NER the first step of damage recognition involves XPC-hHR23B complex together with XPE complex (in prokaryotes, uvrAB complex). The following steps of GGR-NER and TCR-NER are similar.

Genes
- mfd (CEA_G3220): Transcription-repair coupling factor, MFD (superfamily II helicase) [K03723; EC 5.6.2.4]
- uvrA (CEA_G0514): Excinuclease ABC subunit [K03701]
- CEA_G0513: excinuclease ABC subunit [K03702]
- CEA_G0519: excinuclease ABC subunit [K03703]

Related pathways
- RNA polymerase
